Pathway: Carbon fixation in photosynthetic organisms - Cynara cardunculus var. scolymus (artichoke)
KEGG pathway ccav00710
Organism: Cynara cardunculus var. scolymus (artichoke) (Eukaryotes > Plants > Eudicots > Daisy family)
Derived from the reference map by orthology, which does not show that the pathway is active here.
Class: Metabolism > Energy metabolism

C4-dicarboxylic acid cycle, NAD - malic enzyme type (module M00171, complete in this genome)
1. Phosphoenolpyruvate => Oxaloacetate. Orthophosphate + Oxaloacetate <=> H2O + Phosphoenolpyruvate + CO2 (R00345, EC 4.1.1.31). Catalysed by phosphoenolpyruvate carboxylase: 112506520, 112500213, 112525386, 112516575, 112523572.
2. Oxaloacetate <=> L-Aspartate. L-Aspartate + 2-Oxoglutarate <=> Oxaloacetate + L-Glutamate (R00355, EC 2.6.1.1). Catalysed by aspartate aminotransferase, cytoplasmic: 112502946, 112516562; aspartate aminotransferase, mitochondrial: 112522799.
3. L-Aspartate <=> Oxaloacetate. Reaction R00355 (112502946, 112516562, 112522799), as in step 2 of module M00171.
4. Oxaloacetate => (S)-Malate. (S)-Malate + NAD+ <=> Oxaloacetate + NADH + H+ (R00342, EC 1.1.1.37). Catalysed by malate dehydrogenase: 112504187, 112522646, 112529199; malate dehydrogenase: 112500275, 112500161, 112512106, 112511289, 112516541.
5. (S)-Malate => Pyruvate. (S)-Malate + NAD+ <=> Pyruvate + CO2 + NADH + H+ (R00214, EC 1.1.1.39). Catalysed by malate dehydrogenase (decarboxylating): 112519078, 112529260, 112526692, 112526699.
6. Pyruvate <=> L-Alanine. L-Alanine + 2-Oxoglutarate <=> Pyruvate + L-Glutamate (R00258, EC 2.6.1.2). Catalysed by alanine transaminase: 112510118, 112516454; glutamate--glyoxylate aminotransferase: 112524428.
7. L-Alanine <=> Pyruvate. Reaction R00258 (112510118, 112516454, 112524428), as in step 6 of module M00171.
8. Pyruvate => Phosphoenolpyruvate. ATP + Pyruvate + Orthophosphate <=> AMP + Phosphoenolpyruvate + Diphosphate (R00206, EC 2.7.9.1). Catalysed by pyruvate, orthophosphate dikinase: 112529147.

C4-dicarboxylic acid cycle, NADP - malic enzyme type (module M00172, complete in this genome)
1. Phosphoenolpyruvate => Oxaloacetate. Reaction R00345 (112506520, 112500213, 112525386, 112516575, 112523572), as in step 1 of module M00171.
2. Oxaloacetate => (S)-Malate. (S)-Malate + NADP+ <=> Oxaloacetate + NADPH + H+ (R00343, EC 1.1.1.82). Catalysed by malate dehydrogenase (NADP+): 112524411.
3. (S)-Malate <=> Pyruvate + CO2. (S)-Malate + NADP+ <=> Pyruvate + CO2 + NADPH + H+ (R00216, EC 1.1.1.40). Catalysed by malate dehydrogenase (oxaloacetate-decarboxylating)(NADP+): 112510194, 112504197, 112506486, 112521694, 112511313.
4. Pyruvate => Phosphoenolpyruvate. Reaction R00206 (112529147), as in step 8 of module M00171.

Reductive pentose phosphate cycle (Calvin cycle) (module M00165, partly present)
1. CO2 + D-Ribulose 1,5-bisphosphate => 3-Phospho-D-glycerate. D-Ribulose 1,5-bisphosphate + CO2 + H2O <=> 2 3-Phospho-D-glycerate (R00024, EC 4.1.1.39). Catalysed by ribulose-bisphosphate carboxylase small chain: 112519030, 112512064, 112522647.
2. 3-Phospho-D-glycerate => 3-Phospho-D-glyceroyl phosphate. ATP + 3-Phospho-D-glycerate <=> ADP + 3-Phospho-D-glyceroyl phosphate (R01512, EC 2.7.2.3). Catalysed by phosphoglycerate kinase: 112507637, 112500366, 112500367, 112521272, 112514348.
3. 3-Phospho-D-glyceroyl phosphate => D-Glyceraldehyde 3-phosphate. D-Glyceraldehyde 3-phosphate + Orthophosphate + NAD+ <=> 3-Phospho-D-glyceroyl phosphate + NADH + H+ (R01061, EC 1.2.1.12). Catalysed by glyceraldehyde 3-phosphate dehydrogenase (phosphorylating): 112506683, 112508820, 112505728, 112528396, 112523176, 112515994, 112513380, 112524683. Alternatively: D-Glyceraldehyde 3-phosphate + Orthophosphate + NADP+ <=> 3-Phospho-D-glyceroyl phosphate + NADPH + H+ (R01063, EC 1.2.1.13). Catalysed by glyceraldehyde-3-phosphate dehydrogenase (NADP+) (phosphorylating): 112509283, 112522570.
4. D-Glyceraldehyde 3-phosphate <=> Glycerone phosphate (R01015, EC 5.3.1.1). Catalysed by triosephosphate isomerase (TIM): LOC112525152 (112525152), LOC112525180 (112525180), LOC112517074 (112517074), LOC112524529 (112524529).
5. D-Glyceraldehyde 3-phosphate + Glycerone phosphate => D-Fructose 1,6-bisphosphate. D-Fructose 1,6-bisphosphate <=> Glycerone phosphate + D-Glyceraldehyde 3-phosphate (R01068, EC 4.1.2.13). Catalysed by fructose-bisphosphate aldolase, class I: 112510181, 112506498, 112518986, 112523920, 112522420, 112512363.
6. D-Fructose 1,6-bisphosphate => D-Fructose 6-phosphate. D-Fructose 1,6-bisphosphate + H2O <=> D-Fructose 6-phosphate + Orthophosphate (R00762, EC 3.1.3.11). Catalysed by fructose-1,6-bisphosphatase I: 112506723, 112513109, 112525628, 112514296.
7. D-Fructose 6-phosphate + D-Glyceraldehyde 3-phosphate <=> D-Erythrose 4-phosphate + D-Xylulose 5-phosphate (R01067, EC 2.2.1.1). Catalysed by transketolase: 112526545, 112529722.
8. D-Erythrose 4-phosphate + Glycerone phosphate => Sedoheptulose 1,7-bisphosphate. Sedoheptulose 1,7-bisphosphate <=> Glycerone phosphate + D-Erythrose 4-phosphate (R01829, EC 4.1.2.13). Catalysed by fructose-bisphosphate aldolase, class I: 112510181, 112506498, 112518986, 112523920, 112522420, 112512363.
9. From the product of step 7: D-Erythrose 4-phosphate + D-Fructose 6-phosphate => Sedoheptulose 7-phosphate + D-Glyceraldehyde 3-phosphate. Sedoheptulose 7-phosphate + D-Glyceraldehyde 3-phosphate <=> D-Erythrose 4-phosphate + D-Fructose 6-phosphate (R08575, EC 2.2.1.2). Catalysed by transaldolase: 112529420, 112527304.
10. From the product of step 8: Sedoheptulose 1,7-bisphosphate => Sedoheptulose 7-phosphate. Sedoheptulose 1,7-bisphosphate + H2O <=> Sedoheptulose 7-phosphate + Orthophosphate (R01845, EC 3.1.3.37). Catalysed by sedoheptulose-bisphosphatase: 112516470.
11. Sedoheptulose 7-phosphate + D-Glyceraldehyde 3-phosphate <=> D-Ribose 5-phosphate + D-Xylulose 5-phosphate (R01641, EC 2.2.1.1). Catalysed by transketolase: 112526545, 112529722.
12. D-Ribose 5-phosphate <=> D-Ribulose 5-phosphate (R01056, EC 5.3.1.6). Catalysed by ribose 5-phosphate isomerase A: 112501696, 112505105, 112520100, 112527548, 112525499.
13. From the product of step 11: D-Xylulose 5-phosphate => D-Ribulose 5-phosphate. D-Ribulose 5-phosphate <=> D-Xylulose 5-phosphate (R01529, EC 5.1.3.1). Catalysed by ribulose-phosphate 3-epimerase: 112513841, 112515290, 112511092.
14. D-Ribulose 5-phosphate => D-Ribulose 1,5-bisphosphate. ATP + D-Ribulose 5-phosphate <=> ADP + D-Ribulose 1,5-bisphosphate (R01523, EC 2.7.1.19). Catalysed by phosphoribulokinase: LOC112521520 (112521520).

Further reactions
  Oxaloacetate => Phosphoenolpyruvate. ATP + Oxaloacetate <=> ADP + Phosphoenolpyruvate + CO2 (R00341, EC 4.1.1.49). Catalysed by phosphoenolpyruvate carboxykinase (ATP): 112513635, 112514407.

Compounds on the reference map, across all species
H2O; CO2; Pyruvate; Oxaloacetate; L-Alanine; L-Aspartate; Phosphoenolpyruvate; D-Fructose 6-phosphate; Glycerone phosphate; D-Ribose 5-phosphate; D-Glyceraldehyde 3-phosphate; (S)-Malate; 3-Phospho-D-glycerate; D-Ribulose 5-phosphate; D-Xylulose 5-phosphate; 3-Phospho-D-glyceroyl phosphate; D-Erythrose 4-phosphate; D-Fructose 1,6-bisphosphate; Sedoheptulose 1,7-bisphosphate; D-Ribulose 1,5-bisphosphate; Sedoheptulose 7-phosphate

Modules complete in this genome
  C4-dicarboxylic acid cycle, phosphoenolpyruvate carboxykinase type (M00170)
  C4-dicarboxylic acid cycle, NAD - malic enzyme type (M00171)
  C4-dicarboxylic acid cycle, NADP - malic enzyme type (M00172)
  CAM (Crassulacean acid metabolism), dark (M00168)
  CAM (Crassulacean acid metabolism), light (M00169)

Related pathways
  Glycolysis / Gluconeogenesis; Phenylalanine, tyrosine and tryptophan biosynthesis; Glyoxylate and dicarboxylate metabolism
